Glycogen metabolism in Certhia familiaris

Class: Glycan biosynthesis. Proteins placed by automatic annotation (unreviewed entries).

Other members. Genes: Phka2_0 (CERFAM_R07154, A0A851RU13), Phka1 (CERFAM_R11769, A0A851RW91), Phka2_1 (CERFAM_R14597, A0A851RXB6), Phkb (CERFAM_R08627, A0A851SJX8)
